Prephenate biosynthesis in Kosakonia oryzendophytica

Class: Metabolic intermediate biosynthesis. Proteins placed by automatic annotation (unreviewed entries).

Sub-pathway: prephenate from chorismate
Step 1 of 1: chorismate mutase (EC 5.4.99.5). Genes: GA0061071_10145 (A0A1C3YQH3)
  chorismate = prephenate [RHEA:13897]
Step 1 of 1: chorismate mutase (EC 5.4.99.5); prephenate dehydrogenase (EC 1.3.1.12). Genes: GA0061071_112154 (A0A1C4DJM0)
  chorismate = prephenate [RHEA:13897]
  prephenate + NAD(+) = 3-(4-hydroxyphenyl)pyruvate + CO2 + NADH [RHEA:13869]
Step 1 of 1: chorismate mutase (EC 5.4.99.5); prephenate dehydratase (EC 4.2.1.51). Genes: GA0061071_112156 (A0A1C4DJV9)
  chorismate = prephenate [RHEA:13897]
  prephenate + H(+) = 3-phenylpyruvate + CO2 + H2O [RHEA:21648]
